Organism: Oryza sativa Kitaake
Source: MapMan bin assignment (PLAZA 5.0)

Genes assigned to this bin (1):
- OsKitaake02g030800

MapMan bin: RNA processing > organelle machinery > RNA modification > rRNA methylation > rRNA methyltransferase (CMAL)
Identifier: 16.11.3.2.1
Parent bin: RNA processing > organelle machinery > RNA modification > rRNA methylation
